EMBL GEMs Buchnera aphidicola str G002 Myzus persicae: Fatty Acid Metabolism
Organism: Buchnera aphidicola str G002 Myzus persicae
3 reactions.
The model file names no subsystems; reactions are grouped by the subsystem or pathway that their identifiers have in BiGG, VMH, KEGG or MetaCyc, so a group may be only a fragment of its pathway.

1. Fatty acid oxidation (tetradecanoate)
   ATP + 7 Coenzyme A + 6 Flavin adenine dinucleotide oxidized + 6 H2O + 6 Nicotinamide adenine dinucleotide + Tetradecanoate (n-C14:0) -> 7 Acetyl-CoA + AMP + 6 Flavin adenine dinucleotide reduced + 6 H+ + 6 Nicotinamide adenine dinucleotide - reduced + Diphosphate  (cytosol)

2. FAO10
   ATP + 9 Coenzyme A + 7 Flavin adenine dinucleotide oxidized + 8 H2O + 8 Nicotinamide adenine dinucleotide + Octadecenoate (n-C18:1) -> 9 Acetyl-CoA + AMP + 7 Flavin adenine dinucleotide reduced + 8 H+ + 8 Nicotinamide adenine dinucleotide - reduced + Diphosphate  (cytosol)

3. Fatty acid oxidation (octadecanoate)
   ATP + 9 Coenzyme A + 8 Flavin adenine dinucleotide oxidized + 8 H2O + 8 Nicotinamide adenine dinucleotide + Octadecanoate (n-C18:0) -> 9 Acetyl-CoA + AMP + 8 Flavin adenine dinucleotide reduced + 8 H+ + 8 Nicotinamide adenine dinucleotide - reduced + Diphosphate  (cytosol)